Organism: Spiribacter salinus M19-40, genome GCF_000319575.2 (Gammaproteobacteria); 2 of 10 orthologous groups of one pathway present.

- AceF, Pyruvate/2-oxoglutarate dehydrogenase complex, dihydrolipoamide acyltransferase (E2) component (COG0508; EC 2.3.1.12): SPISAL_RS00200 (WP_016352449.1, 589 aa), SPISAL_RS00205 (WP_016352450.1, 452 aa), SPISAL_RS00375 (WP_016352484.1, 436 aa)
  N(6)-[(R)-dihydrolipoyl]-L-lysyl-[protein] + acetyl-CoA = N(6)-[(R)-S(8)-acetyldihydrolipoyl]-L-lysyl-[protein] + CoA
- AceE, Pyruvate dehydrogenase complex, dehydrogenase (E1) component (COG2609; EC 1.2.4.1): SPISAL_RS00210 (WP_016352451.1, 889 aa), SPISAL_RS00490 (WP_016352507.1, 847 aa)
  N(6)-[(R)-lipoyl]-L-lysyl-[protein] + pyruvate + H(+) = N(6)-[(R)-S(8)-acetyldihydrolipoyl]-L-lysyl-[protein] + CO2
Not found in this genome: AcoB (COG0022), PorA (COG0674), PorB (COG1013), PorG (COG1014), AcoA (COG1071), PorD (COG1144), PflD (COG1882), PDC1 (COG3961)

Pathway or system: Pyruvate oxidation.
